Minicystis-rosea (paromita98/RECONSTRUCTION-OF-GENOME-SCALE-METABOLIC-MODEL): L-proline biosynthesis III
Organism: Minicystis rosea
8 reactions.

reaction | equation | compartment | EC | gene rule | PMID
rxn00467_c0: L-Ornithine:2-oxo-acid aminotransferase | 2-Oxoglutarate + Ornithine ⇌ L-Glutamate + L-Glutamate5-semialdehyde | cytosol | 2.6.1.13 | - | -
rxn02374_c0: L-glutamate 5-semialdehyde dehydratase (spontaneous) | L-Glutamate5-semialdehyde → H+ + H2O + 1-Pyrroline-5-carboxylate | cytosol | - | - | -
rxn00929_c0: L-Proline:NAD+ 5-oxidoreductase | 2 H+ + NADH + 1-Pyrroline-5-carboxylate → NAD + L-Proline | cytosol | 1.5.1.2 | - | -
rxn13741_c0: proline oxidase | L-Proline + Ubiquinone-8 → H+ + 1-Pyrroline-5-carboxylate + Ubiquinol-8 | cytosol | 1.5.1.2 | - | -
rxn00931_c0: L-Proline:NADP+ 5-oxidoreductase | 2 H+ + NADPH + 1-Pyrroline-5-carboxylate → NADP + L-Proline | cytosol | 1.5.1.2 | - | -
rxn00468_c0: L-ornithine:2-oxoglutarate aminotransferase | 2-Oxoglutarate + Ornithine → H+ + H2O + L-Glutamate + 3,4-Dihydro-2H-Pyrrole-2-carboxylate | cytosol | 2.6.1.13 | - | -
rxn02356_c0: trans-4-Hydroxy-L-proline:NAD+ 5-oxidoreductase | NAD + trans-4-Hydroxy-L-proline → 2 H+ + NADH + 3-Hydroxy-L-1-pyrroline-5-carboxylate | cytosol | 1.5.1.2 | - | -
rxn02358_c0: trans-4-Hydroxy-L-proline:NADP+ 5-oxidoreductase | NADP + trans-4-Hydroxy-L-proline → 2 H+ + NADPH + 3-Hydroxy-L-1-pyrroline-5-carboxylate | cytosol | 1.5.1.2 | - | -